MapMan bin: DNA damage response > homologous recombination repair (HR) > BRCC DNA-damage response complex > component NBA1
Species: Miscanthus sinensis
Database: MapMan bin assignment (PLAZA 5.0)
Identifier: 14.3.2.5
Parent bin: DNA damage response > homologous recombination repair (HR) > BRCC DNA-damage response complex

Genes assigned to this bin (2):
- Misin18G046100
- Misin19G042500
